Protein biosynthesis > mRNA quality control > NMD Nonsense-Mediated Decay > eRF1-eRF3 aberrant mRNA detection complex
Vanilla planifolia, MapMan bin assignment (PLAZA 5.0)

Identifier: 17.3.2.1
Parent bin: Protein biosynthesis > mRNA quality control > NMD Nonsense-Mediated Decay
Child terms with annotated genes: Protein biosynthesis > mRNA quality control > NMD Nonsense-Mediated Decay > eRF1-eRF3 aberrant mRNA detection complex > GTPase component eRF3 (1)

Protein biosynthesis > mRNA quality control > NMD Nonsense-Mediated Decay > eRF1-eRF3 aberrant mRNA detection complex > GTPase component eRF3 (1):
HPP92_016191
